Viral life cycle - HIV-1 - Spiribacter sp. 2438
KEGG pathway spiz03250
Organism: Spiribacter sp. 2438 (Prokaryotes > Bacteria > other Gammaproteobacteria > Spiribacter)
Derived from the reference map by orthology, which does not show that the pathway is active here.
Class: Genetic Information Processing > Information processing in viruses

Genes:
  GJ672_03355: peptidyl-prolyl cis-trans isomerase [K03767; EC 5.2.1.8]
